L-threonine biosynthesis in Debaryomyces fabryi

Class: Amino-acid biosynthesis. Proteins placed by automatic annotation (unreviewed entries).

Sub-pathway: L-threonine from L-aspartate
Step 2 of 5: aspartate-semialdehyde dehydrogenase (EC 1.2.1.11). Genes: AC631_01937 (A0A0V1Q263)
  L-aspartate 4-semialdehyde + phosphate + NADP(+) = 4-phospho-L-aspartate + NADPH + H(+) [RHEA:24284]
Step 3 of 5: homoserine dehydrogenase (EC 1.1.1.3). Genes: AC631_01630 (A0A0V1Q2F1)
  L-homoserine + NADP(+) = L-aspartate 4-semialdehyde + NADPH + H(+) [RHEA:15761]
Step 4 of 5: homoserine kinase (EC 2.7.1.39). Genes: AC631_01137 (A0A0V1Q3M6)
  L-homoserine + ATP = O-phospho-L-homoserine + ADP + H(+) [RHEA:13985]
Step 5 of 5: threonine synthase (EC 4.2.3.1). Genes: AC631_00216 (A0A0V1Q6F9)
  O-phospho-L-homoserine + H2O = L-threonine + phosphate [RHEA:10840]
